Pathway: Cationic antimicrobial peptide (CAMP) resistance - Rhizobium phaseoli
KEGG pathway rpha01503
Organism: Rhizobium phaseoli (Prokaryotes > Bacteria > Alphaproteobacteria > Rhizobium)
Projected from a reference pathway through KEGG orthologs, so not all of it need apply to this organism.
Class: Human Diseases > Drug resistance: antimicrobial

[Interactions and regulation (reference wiring, genes placed by orthology)]
- mdtE binds AMC79_CH03577 [acrB].
- lpxA activates KDO2-lipid A.

[Genes]
- AMC79_CH01683: N-acetylmuramoyl-l-alanine amidase protein [K01448; EC 3.5.1.28]
- degP-1 (AMC79_CH01162): serine protease Do 1 [K04771; EC 3.4.21.107]
- degP-2 (AMC79_CH01343): serine protease Do 2 [K04771; EC 3.4.21.107]
- degP-4 (AMC79_CH02953): serine protease Do 4 [K04771; EC 3.4.21.107]
- mdtE (AMC79_CH03576): multidrug resistance protein MdtE [K03585]
- AMC79_CH03577: acriflavine resistance protein [K18138]
- lpxA (AMC79_CH02103): acyl-(acyl-carrier-protein)--UDP-N-acetylglucosamine O-acyltransferase [K00677; EC 2.3.1.129]
- AMC79_CH03650: lysylphosphatidylglycerol synthetase domain-containing protein [K14205; EC 2.3.2.3]
